Organism: Rattus norvegicus (translated from human by orthology)
Evidence: text mining, prediction, high-throughput screens or automatic expansion of pathway diagrams; not curated as such by hand

Text-mined or predicted regulation:
1. A6JJR8 acts on [this gene product] [NetworKIN; PMID 17570479]
2. Cdk1 (Cyclin-dependent kinase 1) acts on [this gene product] [NetworKIN; PMID 17570479]
3. Cdk2 acts on [this gene product] [NetworKIN; PMID 17570479]
4. Gsk3b acts on [this gene product] [NetworKIN; PMID 17570479]
5. Mapk3 (Mitogen-activated protein kinase 3) acts on [this gene product] [NetworKIN; PMID 17570479]
6. Bmal1 induces transcription of [this gene product] [ExTRI; PMID 21960634]
7. Transcription factors without a cited paper, each regulates transcription of [this gene product]: A0A0A0MY02, A0A8I5ZPH2, A6JIQ4, Elk1 [ReMap, DoRothEA confidence D]; A0A8I6ASJ8, A6IQQ6, Nr2c2 [ARACNe-GTEx, ReMap, DoRothEA confidence C]; A6JL60 [ENCODE-proximal]; Elf5 [HOCOMOCO, ReMap, DoRothEA confidence C]; Ets1, Foxa1, Gata2, Gata3, Hnf4a, Tp53 [PAZAR, DoRothEA confidence D]; Etv1 [JASPAR, ReMap, DoRothEA confidence C]; Myc [RegNetwork, TRED, DoRothEA confidence D]

Target: Kdm5a
Identifier: A0A8I5ZPK6